HL.SW.v1.0.G007775 targets (part 2 of 2)
Humulus lupulus, PlantRegMap

Method: promoter scan with the factor's binding motif, no further support

Genes with the motif in their promoter, continued:
HL.SW.v1.0.G024063 HL.SW.v1.0.G024064 HL.SW.v1.0.G024086 HL.SW.v1.0.G024102 HL.SW.v1.0.G024104 HL.SW.v1.0.G024179 HL.SW.v1.0.G024191 HL.SW.v1.0.G024215 HL.SW.v1.0.G024273 HL.SW.v1.0.G024328 HL.SW.v1.0.G024333 HL.SW.v1.0.G024349 HL.SW.v1.0.G024399 HL.SW.v1.0.G024422 HL.SW.v1.0.G024430 HL.SW.v1.0.G024476 HL.SW.v1.0.G024481 HL.SW.v1.0.G024484 HL.SW.v1.0.G024500 HL.SW.v1.0.G024510 HL.SW.v1.0.G024512 HL.SW.v1.0.G024515 HL.SW.v1.0.G024523 HL.SW.v1.0.G024569 HL.SW.v1.0.G024631
HL.SW.v1.0.G024634 HL.SW.v1.0.G024664 HL.SW.v1.0.G024671 HL.SW.v1.0.G024687 HL.SW.v1.0.G024689 HL.SW.v1.0.G024740 HL.SW.v1.0.G024773 HL.SW.v1.0.G024825 HL.SW.v1.0.G024886 HL.SW.v1.0.G024932 HL.SW.v1.0.G024963 HL.SW.v1.0.G025006 HL.SW.v1.0.G025031 HL.SW.v1.0.G025078 HL.SW.v1.0.G025089 HL.SW.v1.0.G025131 HL.SW.v1.0.G025139 HL.SW.v1.0.G025140 HL.SW.v1.0.G025146 HL.SW.v1.0.G025148 HL.SW.v1.0.G025149 HL.SW.v1.0.G025159 HL.SW.v1.0.G025169 HL.SW.v1.0.G025197 HL.SW.v1.0.G025215
HL.SW.v1.0.G025221 HL.SW.v1.0.G025247 HL.SW.v1.0.G025270 HL.SW.v1.0.G025295 HL.SW.v1.0.G025300 HL.SW.v1.0.G025301 HL.SW.v1.0.G025338 HL.SW.v1.0.G025385 HL.SW.v1.0.G025402 HL.SW.v1.0.G025437 HL.SW.v1.0.G025540 HL.SW.v1.0.G025557 HL.SW.v1.0.G025640 HL.SW.v1.0.G025641 HL.SW.v1.0.G025655 HL.SW.v1.0.G025670 HL.SW.v1.0.G025680 HL.SW.v1.0.G025687 HL.SW.v1.0.G025694 HL.SW.v1.0.G025695 HL.SW.v1.0.G025697 HL.SW.v1.0.G025708 HL.SW.v1.0.G025722 HL.SW.v1.0.G025739 HL.SW.v1.0.G025740
HL.SW.v1.0.G025792 HL.SW.v1.0.G025793 HL.SW.v1.0.G025843 HL.SW.v1.0.G025845 HL.SW.v1.0.G025885 HL.SW.v1.0.G025937 HL.SW.v1.0.G025943 HL.SW.v1.0.G025944 HL.SW.v1.0.G025967 HL.SW.v1.0.G025979 HL.SW.v1.0.G025984 HL.SW.v1.0.G025985 HL.SW.v1.0.G025997 HL.SW.v1.0.G026006 HL.SW.v1.0.G026035 HL.SW.v1.0.G026097 HL.SW.v1.0.G026119 HL.SW.v1.0.G026143 HL.SW.v1.0.G026146 HL.SW.v1.0.G026147 HL.SW.v1.0.G026161 HL.SW.v1.0.G026163 HL.SW.v1.0.G026167 HL.SW.v1.0.G026172 HL.SW.v1.0.G026173
HL.SW.v1.0.G026183 HL.SW.v1.0.G026243 HL.SW.v1.0.G026258 HL.SW.v1.0.G026300 HL.SW.v1.0.G026314 HL.SW.v1.0.G026338 HL.SW.v1.0.G026370 HL.SW.v1.0.G026380 HL.SW.v1.0.G026385 HL.SW.v1.0.G026399 HL.SW.v1.0.G026416 HL.SW.v1.0.G026420 HL.SW.v1.0.G026437 HL.SW.v1.0.G026449 HL.SW.v1.0.G026458 HL.SW.v1.0.G026519 HL.SW.v1.0.G026520 HL.SW.v1.0.G026546 HL.SW.v1.0.G026548 HL.SW.v1.0.G026564 HL.SW.v1.0.G026590 HL.SW.v1.0.G026665 HL.SW.v1.0.G026687 HL.SW.v1.0.G026693 HL.SW.v1.0.G026718
HL.SW.v1.0.G026790 HL.SW.v1.0.G026791 HL.SW.v1.0.G026798 HL.SW.v1.0.G026852 HL.SW.v1.0.G026853 HL.SW.v1.0.G026876 HL.SW.v1.0.G026877 HL.SW.v1.0.G026878 HL.SW.v1.0.G026879 HL.SW.v1.0.G026880 HL.SW.v1.0.G026881 HL.SW.v1.0.G026889 HL.SW.v1.0.G026900 HL.SW.v1.0.G026902 HL.SW.v1.0.G026906 HL.SW.v1.0.G026952 HL.SW.v1.0.G026956 HL.SW.v1.0.G026957 HL.SW.v1.0.G026962 HL.SW.v1.0.G026969 HL.SW.v1.0.G026981 HL.SW.v1.0.G026984 HL.SW.v1.0.G026985 HL.SW.v1.0.G026988 HL.SW.v1.0.G026992
HL.SW.v1.0.G027025 HL.SW.v1.0.G027028 HL.SW.v1.0.G027029 HL.SW.v1.0.G027110 HL.SW.v1.0.G027147 HL.SW.v1.0.G027204 HL.SW.v1.0.G027242 HL.SW.v1.0.G027268 HL.SW.v1.0.G027295 HL.SW.v1.0.G027335 HL.SW.v1.0.G027345 HL.SW.v1.0.G027365 HL.SW.v1.0.G027392 HL.SW.v1.0.G027399 HL.SW.v1.0.G027413 HL.SW.v1.0.G027425 HL.SW.v1.0.G027428 HL.SW.v1.0.G027461 HL.SW.v1.0.G027476 HL.SW.v1.0.G027493 HL.SW.v1.0.G027494 HL.SW.v1.0.G027503 HL.SW.v1.0.G027553 HL.SW.v1.0.G027599 HL.SW.v1.0.G027633
HL.SW.v1.0.G027654 HL.SW.v1.0.G027659 HL.SW.v1.0.G027678 HL.SW.v1.0.G027703 HL.SW.v1.0.G027713 HL.SW.v1.0.G027718 HL.SW.v1.0.G027720 HL.SW.v1.0.G027723 HL.SW.v1.0.G027736 HL.SW.v1.0.G027757 HL.SW.v1.0.G027780 HL.SW.v1.0.G027802 HL.SW.v1.0.G027804 HL.SW.v1.0.G027813 HL.SW.v1.0.G027823 HL.SW.v1.0.G027827 HL.SW.v1.0.G027841 HL.SW.v1.0.G027891 HL.SW.v1.0.G027903 HL.SW.v1.0.G027905 HL.SW.v1.0.G027925 HL.SW.v1.0.G027934 HL.SW.v1.0.G027987 HL.SW.v1.0.G028020 HL.SW.v1.0.G028044
HL.SW.v1.0.G028060 HL.SW.v1.0.G028096 HL.SW.v1.0.G028126 HL.SW.v1.0.G028165 HL.SW.v1.0.G028178 HL.SW.v1.0.G028195 HL.SW.v1.0.G028223 HL.SW.v1.0.G028224 HL.SW.v1.0.G028225 HL.SW.v1.0.G028234 HL.SW.v1.0.G028241 HL.SW.v1.0.G028247 HL.SW.v1.0.G028251 HL.SW.v1.0.G028275 HL.SW.v1.0.G028326 HL.SW.v1.0.G028345 HL.SW.v1.0.G028369 HL.SW.v1.0.G028389 HL.SW.v1.0.G028401 HL.SW.v1.0.G028404 HL.SW.v1.0.G028427 HL.SW.v1.0.G028431 HL.SW.v1.0.G028432 HL.SW.v1.0.G028458 HL.SW.v1.0.G028496
HL.SW.v1.0.G028515 HL.SW.v1.0.G028519 HL.SW.v1.0.G028542 HL.SW.v1.0.G028570 HL.SW.v1.0.G028585 HL.SW.v1.0.G028596 HL.SW.v1.0.G028604 HL.SW.v1.0.G028606 HL.SW.v1.0.G028625 HL.SW.v1.0.G028626 HL.SW.v1.0.G028635 HL.SW.v1.0.G028644 HL.SW.v1.0.G028683 HL.SW.v1.0.G028685 HL.SW.v1.0.G028733 HL.SW.v1.0.G028743 HL.SW.v1.0.G028765 HL.SW.v1.0.G028783 HL.SW.v1.0.G028827 HL.SW.v1.0.G028858 HL.SW.v1.0.G028871 HL.SW.v1.0.G028872 HL.SW.v1.0.G028880 HL.SW.v1.0.G028932 HL.SW.v1.0.G028937
HL.SW.v1.0.G028938 HL.SW.v1.0.G028966 HL.SW.v1.0.G028970 HL.SW.v1.0.G028985 HL.SW.v1.0.G028989 HL.SW.v1.0.G029009 HL.SW.v1.0.G029017 HL.SW.v1.0.G029025 HL.SW.v1.0.G029027 HL.SW.v1.0.G029062 HL.SW.v1.0.G029071 HL.SW.v1.0.G029080 HL.SW.v1.0.G029089 HL.SW.v1.0.G029105 HL.SW.v1.0.G029127 HL.SW.v1.0.G029128 HL.SW.v1.0.G029137 HL.SW.v1.0.G029163 HL.SW.v1.0.G029231 HL.SW.v1.0.G029237 HL.SW.v1.0.G029238 HL.SW.v1.0.G029239 HL.SW.v1.0.G029249 HL.SW.v1.0.G029324 HL.SW.v1.0.G029358
HL.SW.v1.0.G029433 HL.SW.v1.0.G029437 HL.SW.v1.0.G029459 HL.SW.v1.0.G029474 HL.SW.v1.0.G029492 HL.SW.v1.0.G029552 HL.SW.v1.0.G029613 HL.SW.v1.0.G029624 HL.SW.v1.0.G029627 HL.SW.v1.0.G029632 HL.SW.v1.0.G029671 HL.SW.v1.0.G029678 HL.SW.v1.0.G029679 HL.SW.v1.0.G029691 HL.SW.v1.0.G029732 HL.SW.v1.0.G029736 HL.SW.v1.0.G029747 HL.SW.v1.0.G029756 HL.SW.v1.0.G029757 HL.SW.v1.0.G029858 HL.SW.v1.0.G029947 HL.SW.v1.0.G029973 HL.SW.v1.0.G030037 HL.SW.v1.0.G030047 HL.SW.v1.0.G030062
HL.SW.v1.0.G030071 HL.SW.v1.0.G030082 HL.SW.v1.0.G030089 HL.SW.v1.0.G030101 HL.SW.v1.0.G030138 HL.SW.v1.0.G030152 HL.SW.v1.0.G030193 HL.SW.v1.0.G030208 HL.SW.v1.0.G030359 HL.SW.v1.0.G030381 HL.SW.v1.0.G030382 HL.SW.v1.0.G030385 HL.SW.v1.0.G030397 HL.SW.v1.0.G030454 HL.SW.v1.0.G030501 HL.SW.v1.0.G030561 HL.SW.v1.0.G030605 HL.SW.v1.0.G030648 HL.SW.v1.0.G030713 HL.SW.v1.0.G030727 HL.SW.v1.0.G030745 HL.SW.v1.0.G030757 HL.SW.v1.0.G030779 HL.SW.v1.0.G030780 HL.SW.v1.0.G030785
HL.SW.v1.0.G030799 HL.SW.v1.0.G030801 HL.SW.v1.0.G030805 HL.SW.v1.0.G030810 HL.SW.v1.0.G030821 HL.SW.v1.0.G030838 HL.SW.v1.0.G030868 HL.SW.v1.0.G030978 HL.SW.v1.0.G030992 HL.SW.v1.0.G031016 HL.SW.v1.0.G031034 HL.SW.v1.0.G031099 HL.SW.v1.0.G031105 HL.SW.v1.0.G031127 HL.SW.v1.0.G031142 HL.SW.v1.0.G031143 HL.SW.v1.0.G031145 HL.SW.v1.0.G031165 HL.SW.v1.0.G031233 HL.SW.v1.0.G031253 HL.SW.v1.0.G031270 HL.SW.v1.0.G031276 HL.SW.v1.0.G031314 HL.SW.v1.0.G031331 HL.SW.v1.0.G031376
HL.SW.v1.0.G031377 HL.SW.v1.0.G031400 HL.SW.v1.0.G031408 HL.SW.v1.0.G031418 HL.SW.v1.0.G031426 HL.SW.v1.0.G031434 HL.SW.v1.0.G031444 HL.SW.v1.0.G031451 HL.SW.v1.0.G031453 HL.SW.v1.0.G031463 HL.SW.v1.0.G031486 HL.SW.v1.0.G031499 HL.SW.v1.0.G031513 HL.SW.v1.0.G031526 HL.SW.v1.0.G031531 HL.SW.v1.0.G031536 HL.SW.v1.0.G031549 HL.SW.v1.0.G031579 HL.SW.v1.0.G031613 HL.SW.v1.0.G031632 HL.SW.v1.0.G031635 HL.SW.v1.0.G031667 HL.SW.v1.0.G031681 HL.SW.v1.0.G031688 HL.SW.v1.0.G031694
HL.SW.v1.0.G031697 HL.SW.v1.0.G031716 HL.SW.v1.0.G031724 HL.SW.v1.0.G031725 HL.SW.v1.0.G031796 HL.SW.v1.0.G031802 HL.SW.v1.0.G031813 HL.SW.v1.0.G031854 HL.SW.v1.0.G031856 HL.SW.v1.0.G031878 HL.SW.v1.0.G031896 HL.SW.v1.0.G031900 HL.SW.v1.0.G031915 HL.SW.v1.0.G031939 HL.SW.v1.0.G031960 HL.SW.v1.0.G031993 HL.SW.v1.0.G032031 HL.SW.v1.0.G032036 HL.SW.v1.0.G032050 HL.SW.v1.0.G032084 HL.SW.v1.0.G032151 HL.SW.v1.0.G032191 HL.SW.v1.0.G032212 HL.SW.v1.0.G032226 HL.SW.v1.0.G032229
HL.SW.v1.0.G032259 HL.SW.v1.0.G032276 HL.SW.v1.0.G032302 HL.SW.v1.0.G032323 HL.SW.v1.0.G032327 HL.SW.v1.0.G032381 HL.SW.v1.0.G032422 HL.SW.v1.0.G032425 HL.SW.v1.0.G032466 HL.SW.v1.0.G032491 HL.SW.v1.0.G032560 HL.SW.v1.0.G032578 HL.SW.v1.0.G032587 HL.SW.v1.0.G032596 HL.SW.v1.0.G032619 HL.SW.v1.0.G032645 HL.SW.v1.0.G032658 HL.SW.v1.0.G032668 HL.SW.v1.0.G032684 HL.SW.v1.0.G032685 HL.SW.v1.0.G032716 HL.SW.v1.0.G032758 HL.SW.v1.0.G032759 HL.SW.v1.0.G032765 HL.SW.v1.0.G032768
HL.SW.v1.0.G032777 HL.SW.v1.0.G032831 HL.SW.v1.0.G032836 HL.SW.v1.0.G032857 HL.SW.v1.0.G032866 HL.SW.v1.0.G032879 HL.SW.v1.0.G032885 HL.SW.v1.0.G032912 HL.SW.v1.0.G032927 HL.SW.v1.0.G032931 HL.SW.v1.0.G033036 HL.SW.v1.0.G033040 HL.SW.v1.0.G033057 HL.SW.v1.0.G033092 HL.SW.v1.0.G033162 HL.SW.v1.0.G033241 HL.SW.v1.0.G033250 HL.SW.v1.0.G033300 HL.SW.v1.0.G033309 HL.SW.v1.0.G033323 HL.SW.v1.0.G033324 HL.SW.v1.0.G033375 HL.SW.v1.0.G033395 HL.SW.v1.0.G033431 HL.SW.v1.0.G033438
HL.SW.v1.0.G033453 HL.SW.v1.0.G033479 HL.SW.v1.0.G033489 HL.SW.v1.0.G033506 HL.SW.v1.0.G033518 HL.SW.v1.0.G033535 HL.SW.v1.0.G033536 HL.SW.v1.0.G033542 HL.SW.v1.0.G033573 HL.SW.v1.0.G033579 HL.SW.v1.0.G033613 HL.SW.v1.0.G033633 HL.SW.v1.0.G033644 HL.SW.v1.0.G033649 HL.SW.v1.0.G033661 HL.SW.v1.0.G033699 HL.SW.v1.0.G033706 HL.SW.v1.0.G033721 HL.SW.v1.0.G033739 HL.SW.v1.0.G033743 HL.SW.v1.0.G033804 HL.SW.v1.0.G033831 HL.SW.v1.0.G033858 HL.SW.v1.0.G033884 HL.SW.v1.0.G033958
HL.SW.v1.0.G033993 HL.SW.v1.0.G034000 HL.SW.v1.0.G034016 HL.SW.v1.0.G034017 HL.SW.v1.0.G034060 HL.SW.v1.0.G034097 HL.SW.v1.0.G034101 HL.SW.v1.0.G034114 HL.SW.v1.0.G034120 HL.SW.v1.0.G034134 HL.SW.v1.0.G034155 HL.SW.v1.0.G034172 HL.SW.v1.0.G034178 HL.SW.v1.0.G034207 HL.SW.v1.0.G034216 HL.SW.v1.0.G034229 HL.SW.v1.0.G034274 HL.SW.v1.0.G034286 HL.SW.v1.0.G034294 HL.SW.v1.0.G034310 HL.SW.v1.0.G034317 HL.SW.v1.0.G034325 HL.SW.v1.0.G034333 HL.SW.v1.0.G034370 HL.SW.v1.0.G034425
HL.SW.v1.0.G034481 HL.SW.v1.0.G034522 HL.SW.v1.0.G034557 HL.SW.v1.0.G034565 HL.SW.v1.0.G034580 HL.SW.v1.0.G034590 HL.SW.v1.0.G034591 HL.SW.v1.0.G034627 HL.SW.v1.0.G034651 HL.SW.v1.0.G034681 HL.SW.v1.0.G034684 HL.SW.v1.0.G034687 HL.SW.v1.0.G034711 HL.SW.v1.0.G034712 HL.SW.v1.0.G034778 HL.SW.v1.0.G034790 HL.SW.v1.0.G034795 HL.SW.v1.0.G034814 HL.SW.v1.0.G034918 HL.SW.v1.0.G034931 HL.SW.v1.0.G034945 HL.SW.v1.0.G034960 HL.SW.v1.0.G034985 HL.SW.v1.0.G034999 HL.SW.v1.0.G035003
HL.SW.v1.0.G035012 HL.SW.v1.0.G035035 HL.SW.v1.0.G035043 HL.SW.v1.0.G035069 HL.SW.v1.0.G035112 HL.SW.v1.0.G035153 HL.SW.v1.0.G035159 HL.SW.v1.0.G035176 HL.SW.v1.0.G035190 HL.SW.v1.0.G035204 HL.SW.v1.0.G035208 HL.SW.v1.0.G035223 HL.SW.v1.0.G035225 HL.SW.v1.0.G035248 HL.SW.v1.0.G035256 HL.SW.v1.0.G035272 HL.SW.v1.0.G035347 HL.SW.v1.0.G035349 HL.SW.v1.0.G035367 HL.SW.v1.0.G035385 HL.SW.v1.0.G035391 HL.SW.v1.0.G035397 HL.SW.v1.0.G035420 HL.SW.v1.0.G035433 HL.SW.v1.0.G035434
HL.SW.v1.0.G035525 HL.SW.v1.0.G035559 HL.SW.v1.0.G035597 HL.SW.v1.0.G035620 HL.SW.v1.0.G035646 HL.SW.v1.0.G035784 HL.SW.v1.0.G035786 HL.SW.v1.0.G035854 HL.SW.v1.0.G035885 HL.SW.v1.0.G035904 HL.SW.v1.0.G035913 HL.SW.v1.0.G036026 HL.SW.v1.0.G036119 HL.SW.v1.0.G036151 HL.SW.v1.0.G036164 HL.SW.v1.0.G036165 HL.SW.v1.0.G036184 HL.SW.v1.0.G036231 HL.SW.v1.0.G036242 HL.SW.v1.0.G036281 HL.SW.v1.0.G036299 HL.SW.v1.0.G036303 HL.SW.v1.0.G036315 HL.SW.v1.0.G036316 HL.SW.v1.0.G036328
HL.SW.v1.0.G036341 HL.SW.v1.0.G036355 HL.SW.v1.0.G036395 HL.SW.v1.0.G036396 HL.SW.v1.0.G036398 HL.SW.v1.0.G036427 HL.SW.v1.0.G036466 HL.SW.v1.0.G036473 HL.SW.v1.0.G036541 HL.SW.v1.0.G036546 HL.SW.v1.0.G036585 HL.SW.v1.0.G036597 HL.SW.v1.0.G036610 HL.SW.v1.0.G036614 HL.SW.v1.0.G036638 HL.SW.v1.0.G036658 HL.SW.v1.0.G036684 HL.SW.v1.0.G036703 HL.SW.v1.0.G036739 HL.SW.v1.0.G036748 HL.SW.v1.0.G036794 HL.SW.v1.0.G036832 HL.SW.v1.0.G036837 HL.SW.v1.0.G036860 HL.SW.v1.0.G036962
HL.SW.v1.0.G036981 HL.SW.v1.0.G036987 HL.SW.v1.0.G036988 HL.SW.v1.0.G036992 HL.SW.v1.0.G037015 HL.SW.v1.0.G037017 HL.SW.v1.0.G037034 HL.SW.v1.0.G037055 HL.SW.v1.0.G037084 HL.SW.v1.0.G037099 HL.SW.v1.0.G037106 HL.SW.v1.0.G037133 HL.SW.v1.0.G037147 HL.SW.v1.0.G037241 HL.SW.v1.0.G037242 HL.SW.v1.0.G037244 HL.SW.v1.0.G037266 HL.SW.v1.0.G037275 HL.SW.v1.0.G037295 HL.SW.v1.0.G037304 HL.SW.v1.0.G037312 HL.SW.v1.0.G037338 HL.SW.v1.0.G037381 HL.SW.v1.0.G037399 HL.SW.v1.0.G037400
HL.SW.v1.0.G037417 HL.SW.v1.0.G037425 HL.SW.v1.0.G037463 HL.SW.v1.0.G037464 HL.SW.v1.0.G037477 HL.SW.v1.0.G037488 HL.SW.v1.0.G037511 HL.SW.v1.0.G037515 HL.SW.v1.0.G037569 HL.SW.v1.0.G037576 HL.SW.v1.0.G037583 HL.SW.v1.0.G037657 HL.SW.v1.0.G037720 HL.SW.v1.0.G037725 HL.SW.v1.0.G037773 HL.SW.v1.0.G037860 HL.SW.v1.0.G037881 HL.SW.v1.0.G037913 HL.SW.v1.0.G037930 HL.SW.v1.0.G037944 HL.SW.v1.0.G037961 HL.SW.v1.0.G038010 HL.SW.v1.0.G038025 HL.SW.v1.0.G038029 HL.SW.v1.0.G038044
HL.SW.v1.0.G038048 HL.SW.v1.0.G038049 HL.SW.v1.0.G038095 HL.SW.v1.0.G038137 HL.SW.v1.0.G038151 HL.SW.v1.0.G038192 HL.SW.v1.0.G038225 HL.SW.v1.0.G038265 HL.SW.v1.0.G038286 HL.SW.v1.0.G038293 HL.SW.v1.0.G038294 HL.SW.v1.0.G038325 HL.SW.v1.0.G038363 HL.SW.v1.0.G038380 HL.SW.v1.0.G038382 HL.SW.v1.0.G038395 HL.SW.v1.0.G038397 HL.SW.v1.0.G038412 HL.SW.v1.0.G038466 HL.SW.v1.0.G038492 HL.SW.v1.0.G038498 HL.SW.v1.0.G038502 HL.SW.v1.0.G038503 HL.SW.v1.0.G038504 HL.SW.v1.0.G038508
HL.SW.v1.0.G038514 HL.SW.v1.0.G038544 HL.SW.v1.0.G038555 HL.SW.v1.0.G038562 HL.SW.v1.0.G038606 HL.SW.v1.0.G038612 HL.SW.v1.0.G038626 HL.SW.v1.0.G038634 HL.SW.v1.0.G038649 HL.SW.v1.0.G038670 HL.SW.v1.0.G038678 HL.SW.v1.0.G038683 HL.SW.v1.0.G038691 HL.SW.v1.0.G038706 HL.SW.v1.0.G038738 HL.SW.v1.0.G038747 HL.SW.v1.0.G038753 HL.SW.v1.0.G038786 HL.SW.v1.0.G038792 HL.SW.v1.0.G038844 HL.SW.v1.0.G038845 HL.SW.v1.0.G038914 HL.SW.v1.0.G038990 HL.SW.v1.0.G038994 HL.SW.v1.0.G039008
HL.SW.v1.0.G039013 HL.SW.v1.0.G039029 HL.SW.v1.0.G039046 HL.SW.v1.0.G039055 HL.SW.v1.0.G039056 HL.SW.v1.0.G039081 HL.SW.v1.0.G039115 HL.SW.v1.0.G039129 HL.SW.v1.0.G039154 HL.SW.v1.0.G039194 HL.SW.v1.0.G039210 HL.SW.v1.0.G039214 HL.SW.v1.0.G039231 HL.SW.v1.0.G039250 HL.SW.v1.0.G039256 HL.SW.v1.0.G039294 HL.SW.v1.0.G039361 HL.SW.v1.0.G039372 HL.SW.v1.0.G039399 HL.SW.v1.0.G039482 HL.SW.v1.0.G039483 HL.SW.v1.0.G039545 HL.SW.v1.0.G039577 HL.SW.v1.0.G039580 HL.SW.v1.0.G039648
HL.SW.v1.0.G039666 HL.SW.v1.0.G039695 HL.SW.v1.0.G039715 HL.SW.v1.0.G039766 HL.SW.v1.0.G039767 HL.SW.v1.0.G039803 HL.SW.v1.0.G039821 HL.SW.v1.0.G039841 HL.SW.v1.0.G039874 HL.SW.v1.0.G039903 HL.SW.v1.0.G039918 HL.SW.v1.0.G039932 HL.SW.v1.0.G039941 HL.SW.v1.0.G039955 HL.SW.v1.0.G039995 HL.SW.v1.0.G040008 HL.SW.v1.0.G040024 HL.SW.v1.0.G040025 HL.SW.v1.0.G040026 HL.SW.v1.0.G040031 HL.SW.v1.0.G040055 HL.SW.v1.0.G040061 HL.SW.v1.0.G040109 HL.SW.v1.0.G040126 HL.SW.v1.0.G040168
HL.SW.v1.0.G040192 HL.SW.v1.0.G040219 HL.SW.v1.0.G040247 HL.SW.v1.0.G040261 HL.SW.v1.0.G040311 HL.SW.v1.0.G040315 HL.SW.v1.0.G040334 HL.SW.v1.0.G040340 HL.SW.v1.0.G040363 HL.SW.v1.0.G040376 HL.SW.v1.0.G040456 HL.SW.v1.0.G040464 HL.SW.v1.0.G040521 HL.SW.v1.0.G040528 HL.SW.v1.0.G040529 HL.SW.v1.0.G040532 HL.SW.v1.0.G040562 HL.SW.v1.0.G040568 HL.SW.v1.0.G040573 HL.SW.v1.0.G040579 HL.SW.v1.0.G040580 HL.SW.v1.0.G040588 HL.SW.v1.0.G040590 HL.SW.v1.0.G040592 HL.SW.v1.0.G040625
HL.SW.v1.0.G040639 HL.SW.v1.0.G040643 HL.SW.v1.0.G040645 HL.SW.v1.0.G040647 HL.SW.v1.0.G040648 HL.SW.v1.0.G040664 HL.SW.v1.0.G040674 HL.SW.v1.0.G040681 HL.SW.v1.0.G040699 HL.SW.v1.0.G040715 HL.SW.v1.0.G040755 HL.SW.v1.0.G040766 HL.SW.v1.0.G040780 HL.SW.v1.0.G040781 HL.SW.v1.0.G040792 HL.SW.v1.0.G040865 HL.SW.v1.0.G040891 HL.SW.v1.0.G040912 HL.SW.v1.0.G040913 HL.SW.v1.0.G040919 HL.SW.v1.0.G040921 HL.SW.v1.0.G040930 HL.SW.v1.0.G041007 HL.SW.v1.0.G041034 HL.SW.v1.0.G041045
HL.SW.v1.0.G041049 HL.SW.v1.0.G041050 HL.SW.v1.0.G041113 HL.SW.v1.0.G041118 HL.SW.v1.0.G041121 HL.SW.v1.0.G041125 HL.SW.v1.0.G041149 HL.SW.v1.0.G041204 HL.SW.v1.0.G041240 HL.SW.v1.0.G041260 HL.SW.v1.0.G041287 HL.SW.v1.0.G041319 HL.SW.v1.0.G041323 HL.SW.v1.0.G041340 HL.SW.v1.0.G041351 HL.SW.v1.0.G041365 HL.SW.v1.0.G041376 HL.SW.v1.0.G041420 HL.SW.v1.0.G041424 HL.SW.v1.0.G041440 HL.SW.v1.0.G041453 HL.SW.v1.0.G041491 HL.SW.v1.0.G041496 HL.SW.v1.0.G041568 HL.SW.v1.0.G041584
HL.SW.v1.0.G041588 HL.SW.v1.0.G041621 HL.SW.v1.0.G041650 HL.SW.v1.0.G041655 HL.SW.v1.0.G041663 HL.SW.v1.0.G041680 HL.SW.v1.0.G041690 HL.SW.v1.0.G041692 HL.SW.v1.0.G041695 HL.SW.v1.0.G041713 HL.SW.v1.0.G041861 HL.SW.v1.0.G041863 HL.SW.v1.0.G041866 HL.SW.v1.0.G041875 HL.SW.v1.0.G041879 HL.SW.v1.0.G041904 HL.SW.v1.0.G041920 HL.SW.v1.0.G041924 HL.SW.v1.0.G041928 HL.SW.v1.0.G041932 HL.SW.v1.0.G041936 HL.SW.v1.0.G041990 HL.SW.v1.0.G041991 HL.SW.v1.0.G041998 HL.SW.v1.0.G042019
HL.SW.v1.0.G042064 HL.SW.v1.0.G042075 HL.SW.v1.0.G042082 HL.SW.v1.0.G042097 HL.SW.v1.0.G042142 HL.SW.v1.0.G042160 HL.SW.v1.0.G042171 HL.SW.v1.0.G042174 HL.SW.v1.0.G042189 HL.SW.v1.0.G042191 HL.SW.v1.0.G042271 HL.SW.v1.0.G042304 HL.SW.v1.0.G042310 HL.SW.v1.0.G042320 HL.SW.v1.0.G042369 HL.SW.v1.0.G042387 HL.SW.v1.0.G042469 HL.SW.v1.0.G042514 HL.SW.v1.0.G042518 HL.SW.v1.0.G042526 HL.SW.v1.0.G042534 HL.SW.v1.0.G042581 HL.SW.v1.0.G042582 HL.SW.v1.0.G042631 HL.SW.v1.0.G042639
HL.SW.v1.0.G042644 HL.SW.v1.0.G042652 HL.SW.v1.0.G042661 HL.SW.v1.0.G042689 HL.SW.v1.0.G042754 HL.SW.v1.0.G042766 HL.SW.v1.0.G042784 HL.SW.v1.0.G042788 HL.SW.v1.0.G042804 HL.SW.v1.0.G042813 HL.SW.v1.0.G042820 HL.SW.v1.0.G042833 HL.SW.v1.0.G042860 HL.SW.v1.0.G042866 HL.SW.v1.0.G042942 HL.SW.v1.0.G042962 HL.SW.v1.0.G042979 HL.SW.v1.0.G043010 HL.SW.v1.0.G043075 HL.SW.v1.0.G043092 HL.SW.v1.0.G043103 HL.SW.v1.0.G043111 HL.SW.v1.0.G043119 HL.SW.v1.0.G043120 HL.SW.v1.0.G043165
HL.SW.v1.0.G043198 HL.SW.v1.0.G043200 HL.SW.v1.0.G043228 HL.SW.v1.0.G043234 HL.SW.v1.0.G043241 HL.SW.v1.0.G043258 HL.SW.v1.0.G043273 HL.SW.v1.0.G043294 HL.SW.v1.0.G043303 HL.SW.v1.0.G043304 HL.SW.v1.0.G043328 HL.SW.v1.0.G043353 HL.SW.v1.0.G043409 HL.SW.v1.0.G043437 HL.SW.v1.0.G043490 HL.SW.v1.0.G043510 HL.SW.v1.0.G043513 HL.SW.v1.0.G043530 HL.SW.v1.0.G043534 HL.SW.v1.0.G043543 HL.SW.v1.0.G043588 HL.SW.v1.0.G043590 HL.SW.v1.0.G043591 HL.SW.v1.0.G043611 HL.SW.v1.0.G043617
HL.SW.v1.0.G043695 HL.SW.v1.0.G043761 HL.SW.v1.0.G043765 HL.SW.v1.0.G043801 HL.SW.v1.0.G043803 HL.SW.v1.0.G043806 HL.SW.v1.0.G043822 HL.SW.v1.0.G043879 HL.SW.v1.0.G043882 HL.SW.v1.0.G043942 HL.SW.v1.0.G043992 HL.SW.v1.0.G043993 HL.SW.v1.0.G044087 HL.SW.v1.0.G044100 HL.SW.v1.0.G044117 HL.SW.v1.0.G044153 HL.SW.v1.0.G044196 HL.SW.v1.0.G044239 HL.SW.v1.0.G044273 HL.SW.v1.0.G044284 HL.SW.v1.0.G044305 HL.SW.v1.0.G044316 HL.SW.v1.0.G044317 HL.SW.v1.0.G044364 HL.SW.v1.0.G044379
HL.SW.v1.0.G044382 HL.SW.v1.0.G044416 HL.SW.v1.0.G044427 HL.SW.v1.0.G044428 HL.SW.v1.0.G044430 HL.SW.v1.0.G044443 HL.SW.v1.0.G044448 HL.SW.v1.0.G044450 HL.SW.v1.0.G044477 HL.SW.v1.0.G044489 HL.SW.v1.0.G044530 HL.SW.v1.0.G044577 HL.SW.v1.0.G044579 HL.SW.v1.0.G044588 HL.SW.v1.0.G044608 HL.SW.v1.0.G044622 HL.SW.v1.0.G044639 HL.SW.v1.0.G044688 HL.SW.v1.0.G044713 HL.SW.v1.0.G044775 HL.SW.v1.0.G044793 HL.SW.v1.0.G044822 HL.SW.v1.0.G044878 HL.SW.v1.0.G044909 HL.SW.v1.0.G044944
HL.SW.v1.0.G044957 HL.SW.v1.0.G044961 HL.SW.v1.0.G044966 HL.SW.v1.0.G044980 HL.SW.v1.0.G045009 HL.SW.v1.0.G045032 HL.SW.v1.0.G045036 HL.SW.v1.0.G045042 HL.SW.v1.0.G045079 HL.SW.v1.0.G045085 HL.SW.v1.0.G045098 HL.SW.v1.0.G045135 HL.SW.v1.0.G045163 HL.SW.v1.0.G045207 HL.SW.v1.0.G045225 HL.SW.v1.0.G045291 HL.SW.v1.0.G045306 HL.SW.v1.0.G045314 HL.SW.v1.0.G045324 HL.SW.v1.0.G045340 HL.SW.v1.0.G045341 HL.SW.v1.0.G045363 HL.SW.v1.0.G045364 HL.SW.v1.0.G045385 HL.SW.v1.0.G045424
HL.SW.v1.0.G045449 HL.SW.v1.0.G045464 HL.SW.v1.0.G045491 HL.SW.v1.0.G045551 HL.SW.v1.0.G045559 HL.SW.v1.0.G045573 HL.SW.v1.0.G045607 HL.SW.v1.0.G045608 HL.SW.v1.0.G045615 HL.SW.v1.0.G045616 HL.SW.v1.0.G045617 HL.SW.v1.0.G045681 HL.SW.v1.0.G045690 HL.SW.v1.0.G045709 HL.SW.v1.0.G045744 HL.SW.v1.0.G045765 HL.SW.v1.0.G045828 HL.SW.v1.0.G045847 HL.SW.v1.0.G045860 HL.SW.v1.0.G045888 HL.SW.v1.0.G045892 HL.SW.v1.0.G045907 HL.SW.v1.0.G045919 HL.SW.v1.0.G045941 HL.SW.v1.0.G045989
HL.SW.v1.0.G045993 HL.SW.v1.0.G046067 HL.SW.v1.0.G046079 HL.SW.v1.0.G046083 HL.SW.v1.0.G046091 HL.SW.v1.0.G046132 HL.SW.v1.0.G046138 HL.SW.v1.0.G046156 HL.SW.v1.0.G046169 HL.SW.v1.0.G046177 HL.SW.v1.0.G046216 HL.SW.v1.0.G046263 HL.SW.v1.0.G046307 HL.SW.v1.0.G046344 HL.SW.v1.0.G046380 HL.SW.v1.0.G046393 HL.SW.v1.0.G046406 HL.SW.v1.0.G046433 HL.SW.v1.0.G046436 HL.SW.v1.0.G046441 HL.SW.v1.0.G046464 HL.SW.v1.0.G046469 HL.SW.v1.0.G046482 HL.SW.v1.0.G046501 HL.SW.v1.0.G046564
HL.SW.v1.0.G046586 HL.SW.v1.0.G046610 HL.SW.v1.0.G046637 HL.SW.v1.0.G046638 HL.SW.v1.0.G046724
